Lipopolysaccharide biosynthesis - Acidiferrobacter thiooxydans
KEGG pathway aty00540
Organism: Acidiferrobacter thiooxydans (Prokaryotes > Bacteria > other Gammaproteobacteria > Acidiferrobacter)
Genes are placed on KEGG's reference pathway by orthology. The organism may not use every step.
Only part of this genome's gene assignments is listed here.
Class: Metabolism > Glycan biosynthesis and metabolism

Lipopolysaccharide (LPS) is the major component of the outer membrane of Gram-negative bacteria consisting of three domains: a hydrophobic anchor called lipid A, a non-repeating core oligosaccharide (OS) and a repetitive glycan polymer called O-antigen or O-polysaccharide (O-PS). The enzymes for the biosynthesis of lipid A are well conserved among Gram-negative bacterial species. The core OS connecting lipid A with O-antigen is divided into inner and outer parts. Five core types, K-12 and R1-R4, are identified in Escherichia coli, with the common inner part composed of Kdo (ketodeoxyoctulosonic acid) and Hep (heptose) residues and the outer part made of various sugar residues. O-antigen is the most variable part used for serotyping of pathogenic Escherichia coli, where about 170 types are known. All three domains are involved in toxicity, pathogenicity, antimicrobial resistance and other activities.

## KDO2-lipid A biosynthesis, Raetz pathway, LpxL-LpxM type (module M00060, complete in this genome)
Step 1: UDP-N-acetyl-alpha-D-glucosamine => UDP-3-O-(3-hydroxytetradecanoyl)-N-acetylglucosamine. (3R)-3-Hydroxytetradecanoyl-[acyl-carrier protein] + UDP-N-acetyl-alpha-D-glucosamine <=> Acyl-carrier protein + UDP-3-O-(3-hydroxytetradecanoyl)-N-acetylglucosamine (R04567, EC 2.3.1.129). Catalysed by UDP-N-acetylglucosamine acyltransferase: lpxA (A9R16_005995).
Step 2: UDP-3-O-(3-hydroxytetradecanoyl)-N-acetylglucosamine => UDP-3-O-(3-hydroxytetradecanoyl)-D-glucosamine. UDP-3-O-(3-hydroxytetradecanoyl)-N-acetylglucosamine + H2O <=> UDP-3-O-(3-hydroxytetradecanoyl)-D-glucosamine + Acetate (R04587, EC 3.5.1.108). Catalysed by UDP-3-O-[3-hydroxymyristoyl] N-acetylglucosamine deacetylase: lpxC (A9R16_012875).
Step 3: UDP-3-O-(3-hydroxytetradecanoyl)-D-glucosamine => UDP-2,3-bis(3-hydroxytetradecanoyl)glucosamine. UDP-3-O-(3-hydroxytetradecanoyl)-D-glucosamine + (3R)-3-Hydroxytetradecanoyl-[acyl-carrier protein] <=> UDP-2,3-bis(3-hydroxytetradecanoyl)glucosamine + Acyl-carrier protein (R04550, EC 2.3.1.191). Catalysed by UDP-3-O-[3-hydroxymyristoyl] glucosamine N-acyltransferase: lpxD (A9R16_005985).
Step 4: UDP-2,3-bis(3-hydroxytetradecanoyl)glucosamine => Lipid X. UDP-2,3-bis(3-hydroxytetradecanoyl)glucosamine + H2O <=> UMP + Lipid X (R04549, EC 3.6.1.54). Catalysed by UDP-2,3-diacylglucosamine hydrolase: A9R16_004175.
Step 5: UDP-2,3-bis(3-hydroxytetradecanoyl)glucosamine + Lipid X => Lipid A disaccharide. UDP-2,3-bis(3-hydroxytetradecanoyl)glucosamine + Lipid X <=> UDP + Lipid A disaccharide (R04606, EC 2.4.1.182). Catalysed by lipid-A-disaccharide synthase: lpxB (A9R16_006000).
Step 6: Lipid A disaccharide => 2,3,2'3'-Tetrakis(3-hydroxytetradecanoyl)-D-glucosaminyl-1,6-beta-D-glucosamine 1,4'-bisphosphate. ATP + Lipid A disaccharide <=> ADP + 2,3,2'3'-Tetrakis(3-hydroxytetradecanoyl)-D-glucosaminyl-1,6-beta-D-glucosamine 1,4'-bisphosphate (R04657, EC 2.7.1.130). Catalysed by tetraacyldisaccharide 4'-kinase: lpxK (A9R16_008400).
Step 7: 2,3,2'3'-Tetrakis(3-hydroxytetradecanoyl)-D-glucosaminyl-1,6-beta-D-glucosamine 1,4'-bisphosphate => 3-Deoxy-D-manno-octulosonyl-lipid IV(A). 2,3,2'3'-Tetrakis(3-hydroxytetradecanoyl)-D-glucosaminyl-1,6-beta-D-glucosamine 1,4'-bisphosphate + CMP-3-deoxy-D-manno-octulosonate <=> 3-Deoxy-D-manno-octulosonyl-lipid IV(A) + CMP (R04658, EC 2.4.99.12). Catalysed by 3-deoxy-D-manno-octulosonic-acid transferase: waaA (A9R16_000255), A9R16_013470.
Step 8: 3-Deoxy-D-manno-octulosonyl-lipid IV(A) => KDO2-lipid IVA. 3-Deoxy-D-manno-octulosonyl-lipid IV(A) + CMP-3-deoxy-D-manno-octulosonate <=> KDO2-lipid IVA + CMP (R05074, EC 2.4.99.13). Catalysed by 3-deoxy-D-manno-octulosonic-acid transferase: waaA, A9R16_013470.
Step 9: KDO2-lipid IVA => Lauroyl-KDO2-lipid IV(A). Dodecanoyl-[acyl-carrier protein] + KDO2-lipid IVA <=> Lauroyl-KDO2-lipid IV(A) + Acyl-carrier protein (R05146, EC 2.3.1.241). Catalysed by Kdo2-lipid IVA lauroyltransferase/acyltransferase: A9R16_000670, A9R16_000675.
Step 10: Lauroyl-KDO2-lipid IV(A) => KDO2-lipid A. Tetradecanoyl-[acp] + Lauroyl-KDO2-lipid IV(A) <=> KDO2-lipid A + Acyl-carrier protein (R05075, EC 2.3.1.243). Catalysed by lauroyl-Kdo2-lipid IVA myristoyltransferase: A9R16_000665.

## Further reactions
* (9Z)-Hexadec-9-enoyl-KDO2-lipid IV(A) => Palmitoleoyl-myristoyl-KDO2-lipid A. Tetradecanoyl-[acp] + (9Z)-Hexadec-9-enoyl-KDO2-lipid IV(A) <=> Palmitoleoyl-myristoyl-KDO2-lipid A + Acyl-carrier protein (R12197, EC 2.3.1.243). Catalysed by lauroyl-Kdo2-lipid IVA myristoyltransferase: A9R16_000665.
* Octadecanoyl-[acyl-carrier protein] + H. pylori KDO2-lipid IVA <=> Stearoyl-KDO2-lipid IVA + Acyl-carrier protein (R12193, EC 2.3.1.-). Catalysed by Kdo2-lipid IVA lauroyltransferase/acyltransferase: A9R16_000670, A9R16_000675.
* 3-Deoxy-D-manno-octulosonyl-lipid IV(A) + CMP-3-deoxy-D-manno-octulosonate <=> Di[3-deoxy-D-manno-octulosonyl]-lipid IV(A) + CMP (R06285, EC 2.4.99.13). Catalysed by 3-deoxy-D-manno-octulosonic-acid transferase: waaA, A9R16_013470.

## Other genes on the map
* waaC (A9R16_000260): lipopolysaccharide heptosyltransferase I [K02841; EC 2.4.99.23]
* waaF (A9R16_000335): lipopolysaccharide heptosyltransferase II [K02843; EC 2.4.99.24]
* rfaQ (A9R16_000310): putative lipopolysaccharide heptosyltransferase III [K02849; EC 2.4.99.25]
* A9R16_010730: hypothetical protein [K02849; EC 2.4.99.25]

## Modules complete in this genome
* KDO2-lipid A biosynthesis, Raetz pathway, LpxL-LpxM type (M00060)
